EMBL GEMs Moellerella wisconsensis ATCC 35017: Aromatic Acid Breakdown
Organism: Moellerella wisconsensis ATCC 35017
3 reactions and 6 genes.
The model file names no subsystems; reactions are grouped by the subsystem or pathway that their identifiers have in BiGG, VMH, KEGG or MetaCyc, so a group may be only a fragment of its pathway.

1. HPA permease
   H+ [periplasm] + 3 Hydroxyphenylacetic acid [periplasm] -> H+ [cytosol] + 3 Hydroxyphenylacetic acid [cytosol]
   Genes: WP_053907700.1 or WP_053908540.1

2. HPA monooxygenase, EC 1.14.14.9
   H+ + NADH + O2 + 3 Hydroxyphenylacetic acid -> H2O + NAD+ + 3-4-Dihydroxyphenylacetate  (cytosol)
   Genes: WP_047256666.1 and hpaC [WP_053907699_1]

3. Phenylacetic acid transport via outer membrane porin
   Phenylacetic acid [extracellular space] <-> Phenylacetic acid [periplasm]
   Genes: WP_053908310.1 or WP_072165962.1

Genes: WP_053907700.1, WP_053908540.1, WP_047256666.1, hpaC, WP_053908310.1, WP_072165962.1